Chromatin organisation > nucleosome remodeling > other chromatin remodeling activities > Rad5/16-like group > chromatin remodeling factor (Rad5-like)
Durio zibethinus, MapMan bin assignment (PLAZA 5.0)

Identifier: 12.4.8.3.2
Parent bin: Chromatin organisation > nucleosome remodeling > other chromatin remodeling activities > Rad5/16-like group

Genes assigned to this bin (1):
- Duzib251G0926
